Tetrahydrofolate interconversion in Nakamurella panacisegetis

Class: One-carbon metabolism. Proteins placed by automatic annotation (unreviewed entries).

Member: glycine hydroxymethyltransferase (EC 2.1.2.1). Genes: glyA (SAMN04515671_2134, A0A1H0MXN0)
  (6R)-5,10-methylene-5,6,7,8-tetrahydrofolate + glycine + H2O = (6S)-5,6,7,8-tetrahydrofolate + L-serine [RHEA:15481]
Member: methylenetetrahydrofolate reductase (NADH) (EC 1.5.1.54); methylenetetrahydrofolate reductase [NAD(P)H] (EC 1.5.1.20). Genes: SAMN04515671_3379 (A0A1H0R3E8)
  (6S)-5-methyl-5,6,7,8-tetrahydrofolate + NAD(+) = (6R)-5,10-methylene-5,6,7,8-tetrahydrofolate + NADH + H(+) [RHEA:19821]
Member: methenyltetrahydrofolate cyclohydrolase (EC 3.5.4.9); methylenetetrahydrofolate dehydrogenase (NADP(+)) (EC 1.5.1.5). Genes: folD (SAMN04515671_2644, A0A1H0P6A2)
  (6R)-5,10-methenyltetrahydrofolate + H2O = (6R)-10-formyltetrahydrofolate + H(+) [RHEA:23700]
  (6R)-5,10-methylene-5,6,7,8-tetrahydrofolate + NADP(+) = (6R)-5,10-methenyltetrahydrofolate + NADPH [RHEA:22812]
Other members. Genes: SAMN04515671_1114 (A0A1H0K060)
